Gut microbiome atlas model msp_1375: Glycolysis / Gluconeogenesis
Organism: unclassified Dialister (metagenomic species pangenome msp_1375)
12 reactions.
The model file names no subsystems; reactions are grouped by the subsystem or pathway that their identifiers have in BiGG, VMH, KEGG or MetaCyc, so a group may be only a fragment of its pathway.

1. 2-Phospho-D-glycerate hydro-lyase, EC 4.2.1.11
   2-Phospho-D-glycerate <-> H2O + Phosphoenolpyruvate  (cytosol)

2. ATP:pyruvate O2-phosphotransferase, EC 2.7.1.40
   ADP + Phosphoenolpyruvate -> ATP + Pyruvate  (cytosol)

3. pyruvate:thiamin diphosphate acetaldehydetransferase, EC 1.2.4.1, 2.2.1.6, 4.1.1.1
   Pyruvate + TPP + H+ -> CO2 + 2-Hydroxyethyl-ThPP  (cytosol)

4. pyruvate:ferredoxin 2-oxidoreductase (CoA-acetylating), EC 1.2.7.1
   CoA + Pyruvate + 2 Oxidizedferredoxin -> CO2 + Acetyl-CoA + 2 H+ + 2 Reducedferredoxin  (cytosol)

5. Ethanol:NADP+ oxidoreductase, EC 1.1.1.2, 1.1.1.71
   NADP + Ethanol <-> NADPH + H+ + Acetaldehyde  (cytosol)

6. Acetaldehyde:NAD+ oxidoreductase, EC 1.2.1.3, 1.2.1.5
   H2O + NAD + Acetaldehyde -> NADH + Acetate + 2 H+  (cytosol)

7. Ethanol:NAD+ oxidoreductase, EC 1.1.1.1, 1.1.1.71
   NAD + Ethanol <-> NADH + H+ + Acetaldehyde  (cytosol)

8. alpha-D-Glucose 1-phosphate 1,6-phosphomutase, EC 5.4.2.2, 5.4.2.5
   Glucose-1-phosphate <-> D-glucose-6-phosphate  (cytosol)

9. D-Glyceraldehyde-3-phosphate ketol-isomerase, EC 5.3.1.1
   Glyceraldehyde3-phosphate <-> Glycerone-phosphate  (cytosol)

10. D-Glyceraldehyde-3-phosphate:NAD+ oxidoreductase(phosphorylating), EC 1.2.1.12, 1.2.1.13, 1.2.1.59
   NAD + Phosphate + Glyceraldehyde3-phosphate <-> NADH + 1,3-Bisphospho-D-glycerate  (cytosol)

11. ATP:3-phospho-D-glycerate 1-phosphotransferase, EC 2.7.2.3
   ADP + 1,3-Bisphospho-D-glycerate -> ATP + H+ + 3-Phosphoglycerate  (cytosol)

12. 2-Phospho-D-glycerate 2,3-phosphomutase, EC 5.4.2.1, 5.4.2.4
   2-Phospho-D-glycerate <-> 3-Phosphoglycerate  (cytosol)